Glycolysis in Aquaticitalea lipolytica

Class: Carbohydrate degradation. Proteins placed by automatic annotation (unreviewed entries).

Sub-pathway: D-glyceraldehyde 3-phosphate and glycerone phosphate from D-glucose
Step 2 of 4: glucose-6-phosphate isomerase (EC 5.3.1.9). Genes: pgi (GCM10011531_11410, A0A8J2TNY1)
  alpha-D-glucose 6-phosphate = beta-D-fructose 6-phosphate [RHEA:11816]
Step 3 of 4: 6-phosphofructokinase (EC 2.7.1.11). Genes: pfkA (GCM10011531_14060, A0A8J2TUA7)
  beta-D-fructose 6-phosphate + ATP = beta-D-fructose 1,6-bisphosphate + ADP + H(+) [RHEA:16109]
Step 4 of 4: fructose-bisphosphate aldolase (EC 4.1.2.13). Genes: fbaA (GCM10011531_08410, A0A8J2TTH9)
  beta-D-fructose 1,6-bisphosphate = D-glyceraldehyde 3-phosphate + dihydroxyacetone phosphate [RHEA:14729]

Sub-pathway: D-glyceraldehyde 3-phosphate from glycerone phosphate
Step 1 of 1: triose-phosphate isomerase (EC 5.3.1.1). Genes: tpiA (GCM10011531_27740, A0A8J2TS24)
  D-glyceraldehyde 3-phosphate = dihydroxyacetone phosphate [RHEA:18585]

Sub-pathway: pyruvate from D-glyceraldehyde 3-phosphate
Step 2 of 5: phosphoglycerate kinase (EC 2.7.2.3). Genes: pgk (GCM10011531_13460, A0A8J2TPF7)
  (2R)-3-phosphoglycerate + ATP = (2R)-3-phospho-glyceroyl phosphate + ADP [RHEA:14801]
Step 3 of 5: phosphoglycerate mutase (2,3-diphosphoglycerate-dependent) (EC 5.4.2.11); phosphoglycerate mutase (2,3-diphosphoglycerate-independent) (EC 5.4.2.12). Genes: gpmI (GCM10011531_08110, A0A8J2TPQ4)
  (2R)-2-phosphoglycerate = (2R)-3-phosphoglycerate [RHEA:15901]
Step 4 of 5: phosphopyruvate hydratase (EC 4.2.1.11). Genes: eno (GCM10011531_24210, A0A8J2TU10)
  (2R)-2-phosphoglycerate = phosphoenolpyruvate + H2O [RHEA:10164]
Step 5 of 5: pyruvate kinase (EC 2.7.1.40). Genes: pykA (GCM10011531_21520, A0A8J2TQV6)
  pyruvate + ATP = phosphoenolpyruvate + ADP + H(+) [RHEA:18157]
